Organism: Seongchinamella unica. Proteins placed by automatic annotation (unreviewed entries).

Sub-pathway: 3-deoxy-D-manno-octulosonate from D-ribulose 5-phosphate
Step 2 of 3: 3-deoxy-8-phosphooctulonate synthase (EC 2.5.1.55). Genes: kdsA (E2F43_08635, A0A4R5LS93)
  D-arabinose 5-phosphate + phosphoenolpyruvate + H2O = 3-deoxy-alpha-D-manno-2-octulosonate-8-phosphate + phosphate [RHEA:14053]

Pathway: 3-deoxy-D-manno-octulosonate biosynthesis (carbohydrate biosynthesis) in Seongchinamella unica.
